One subsystem of EMBL GEMs Gynuella sunshinyii YC6258, a genome-scale metabolic model of Gynuella sunshinyii YC6258: 23 reactions and 24 genes.
The model file names no subsystems; reactions are grouped by the subsystem or pathway that their identifiers have in BiGG, VMH, KEGG or MetaCyc, so a group may be only a fragment of its pathway.

reaction | equation | compartment | EC | gene rule | PMID
Aspartate carbamoyltransferase | L-Aspartate + Carbamoyl phosphate → N-Carbamoyl-L-aspartate + H+ + Phosphate | cytosol | 2.1.3.2 | WP_044617612.1 or (WP_044617611.1 and WP_044617612.1) | -
Dihydroorotase | (S)-Dihydroorotate + H2O ⇌ N-Carbamoyl-L-aspartate + H+ | cytosol | 3.5.2.3 | WP_044620207.1 | -
CTP synthase (glutamine) | ATP + L-Glutamine + H2O + UTP → ADP + CTP + L-Glutamate + 2 H+ + Phosphate | cytosol | 6.3.4.2 | WP_044617180.1 | -
Dihydoorotic acid dehydrogenase (quinone8) | (S)-Dihydroorotate + Ubiquinone-8 → Orotate + Ubiquinol-8 | cytosol | - | WP_044617742.1 | -
Orotate phosphoribosyltransferase | Orotidine 5'-phosphate + Diphosphate ⇌ Orotate + 5-Phospho-alpha-D-ribose 1-diphosphate | cytosol | 2.4.2.10 | WP_044616023.1 | -
Glutamine phosphoribosyldiphosphate amidotransferase | L-Glutamine + H2O + 5-Phospho-alpha-D-ribose 1-diphosphate → L-Glutamate + Diphosphate + 5-Phospho-beta-D-ribosylamine | cytosol | 2.4.2.14 | WP_044617403.1 | -
Phosphoribosylglycinamide synthase | ATP + Glycine + 5-Phospho-beta-D-ribosylamine ⇌ ADP + N1-(5-Phospho-D-ribosyl)glycinamide + H+ + Phosphate | cytosol | 6.3.4.13 | WP_044616933.1 | -
Phosphoribosylglycinamide formyltransferase | 10-Formyltetrahydrofolate + N1-(5-Phospho-D-ribosyl)glycinamide ⇌ N2-Formyl-N1-(5-phospho-D-ribosyl)glycinamide + H+ + 5,6,7,8-Tetrahydrofolate | cytosol | 2.1.2.2 | WP_044618049.1 | -
Phosphoribosylformylglycinamidine synthase | ATP + N2-Formyl-N1-(5-phospho-D-ribosyl)glycinamide + L-Glutamine + H2O → ADP + 2-(Formamido)-N1-(5-phospho-D-ribosyl)acetamidine + L-Glutamate + H+ + Phosphate | cytosol | 6.3.5.3 | WP_044618112.1 | -
Phosphoribosylaminoimidazole synthase | ATP + 2-(Formamido)-N1-(5-phospho-D-ribosyl)acetamidine → ADP + 5-amino-1-(5-phospho-D-ribosyl)imidazole + 2 H+ + Phosphate | cytosol | 6.3.3.1 | WP_044618048.1 | -
Phosphoribosylaminoimidazolecarboxamide formyltransferase | 10-Formyltetrahydrofolate + 5-Amino-1-(5-Phospho-D-ribosyl)imidazole-4-carboxamide ⇌ 5-Formamido-1-(5-phospho-D-ribosyl)imidazole-4-carboxamide + 5,6,7,8-Tetrahydrofolate | cytosol | 2.1.2.3 | WP_044616934.1 | -
IMP cyclohydrolase | H2O + IMP ⇌ 5-Formamido-1-(5-phospho-D-ribosyl)imidazole-4-carboxamide | cytosol | 3.5.4.10 | WP_044616934.1 | -
Dihydroorotic acid (menaquinone-8) | (S)-Dihydroorotate + Menaquinone 8 → Menaquinol 8 + Orotate | cytosol | - | WP_044617742.1 | -
Dihydoorotic acid dehydrogenase  irreversible | (S)-Dihydroorotate + O2 → Hydrogen peroxide + Orotate | cytosol | 1.3.99.11 | WP_044617742.1 | -
Orotidine-5'-phosphate decarboxylase | H+ + Orotidine 5'-phosphate → CO2 + UMP | cytosol | 4.1.1.23 | WP_044616345.1 | -
Phosphoribosylaminoimidazolesuccinocarboxamide synthase | 5-amino-1-(5-phospho-D-ribosyl)imidazole-4-carboxylate + L-Aspartate + ATP → (S)-2-[5-Amino-1-(5-phospho-D-ribosyl)imidazole-4-carboxamido]succinate + ADP + H+ + Phosphate | cytosol | 6.3.2.6 | WP_044617133.1 | -
Adenylosuccinate lyase | (S)-2-[5-Amino-1-(5-phospho-D-ribosyl)imidazole-4-carboxamido]succinate ⇌ 5-Amino-1-(5-Phospho-D-ribosyl)imidazole-4-carboxamide + Fumarate | cytosol | 4.3.2.2 | WP_044615984.1 or WP_044617705.1 | -
Adenylsuccinate lyase | N6-(1,2-Dicarboxyethyl)-AMP ⇌ AMP + Fumarate | cytosol | 4.3.2.2 | WP_044615984.1 or WP_044617705.1 | -
Adenylosuccinate synthase | L-Aspartate + GTP + IMP → N6-(1,2-Dicarboxyethyl)-AMP + GDP + 2 H+ + Phosphate | cytosol | 6.3.4.4 | WP_044615983.1 or WP_044616908.1 | -
GMP reductase | GMP + 2 H+ + NADPH → IMP + NADP+ + Ammonium | cytosol | 1.7.1.7 | WP_044619943.1 | -
IMP dehydrogenase | H2O + IMP + NAD+ → H+ + NADH + Xanthosine 5'-phosphate | cytosol | 1.1.1.205 | WP_044615981.1 or WP_044617016.1 or WP_044619125.1 | -
GMP synthase | ATP + Ammonium + Xanthosine 5'-phosphate → AMP + GMP + 2 H+ + Diphosphate | cytosol | 6.3.5.2 | WP_044617608.1 | -
GMP synthase | ATP + L-Glutamine + H2O + Xanthosine 5'-phosphate → AMP + L-Glutamate + GMP + 2 H+ + Diphosphate | cytosol | 6.3.5.2 | WP_044617017.1 or WP_044617608.1 | -

Subsystem: Purine and Pyrimidine Biosynthesis